pentose phosphate pathway (non-oxidative branch)

Organism: Oryza nivara
Source: OnivaraCyc enzyme list, placed on PMN pathways by enzyme name (computationally predicted pathway/genome database)

Reactions in order:
1. D-ribulose 5-phosphate <=> D-xylulose 5-phosphate (EC 5.1.3.1; RIBULP3EPIM-RXN)
   enzyme: ribulose-phosphate 3-epimerase, encoded by ONIVA09G16750, ONIVA03G04970
2. D-ribulose 5-phosphate <=> D-ribose 5-phosphate (EC 5.3.1.6; RIB5PISOM-RXN)
   enzyme: ribose-5-phosphate isomerase, encoded by ONIVA10G12750, ONIVA01G21210, ONIVA04G05350, ONIVA07G03640
3. D-ribose 5-phosphate + D-xylulose 5-phosphate <=> D-sedoheptulose 7-phosphate + D-glyceraldehyde 3-phosphate (EC 2.2.1.1; 1TRANSKETO-RXN)
   enzyme: transketolase, encoded by ONIVA06G02590, ONIVA04G03940
   follows step 1
4. D-sedoheptulose 7-phosphate + D-glyceraldehyde 3-phosphate <=> β-D-fructofuranose 6-phosphate + D-erythrose 4-phosphate (EC 2.2.1.2; TRANSALDOL-RXN)
   enzyme: transaldolase, encoded by ONIVA01G48540, ONIVA08G03160
5. D-erythrose 4-phosphate + D-xylulose 5-phosphate <=> β-D-fructofuranose 6-phosphate + D-glyceraldehyde 3-phosphate (EC 2.2.1.1; 2TRANSKETO-RXN)
   enzyme: transketolase, encoded by ONIVA06G02590, ONIVA04G03940

Genes (10): ONIVA09G16750, ONIVA03G04970, ONIVA10G12750, ONIVA01G21210, ONIVA04G05350, ONIVA07G03640, ONIVA06G02590, ONIVA04G03940, ONIVA01G48540, ONIVA08G03160

Identifier: NONOXIPENT-PWY
Pathway class: Pentose Phosphate Pathways
Part of: pentose phosphate pathway
Linked pathways: D-ribulose 5-phosphate -> pentose phosphate pathway (oxidative branch) I
Evidence in the reference record: experimental

Summary (from the reference record of this pathway):
General Information: The pentose phosphate pathway is an alternative way of oxidizing glucose. This oxidation is coupled with NADPH synthesis. The pathway has two primary reaction sequences: the pentose phosphate pathway (oxidative branch) I and the pentose phosphate pathway (non-oxidative branch). In the former, β-D-glucose 6-phosphate is oxidized to D-ribulose 5-phosphate; this step is the source of reducing equivalents for biosynthesis reactions in the shape of NADPH. The subsequent non-oxidative portion (the branch represented here) represents a series of transaldolase and transketolase reactions, in which D-ribulose 5-phosphate is converted into β-D-fructofuranose 6-phosphate and D-glyceraldehyde 3-phosphate. As a result this pathway is a source of reducing power and is also important for the conversion of hexoses to pentoses. This pathway is usually understood to be cytosolic. However, it was shown in spinach that the complete set of pentose phosphate pathway enzymes could be found in the chloroplasts of leaf cells, whereas only enzymes covering the first two steps of the pathway could be found in the cytosol [PMID 12228497]. Additional information on the pathway and its enzymatic regulation can be found in.
